Organism: Lentinula edodes. Proteins placed by automatic annotation (unreviewed entries).

Sub-pathway: D-glyceraldehyde 3-phosphate and glycerone phosphate from D-glucose
Step 1 of 4: hexokinase (EC 2.7.1.1). Genes: LENED_005054 (A0A1Q3E8E6)
  a D-hexose + ATP = a D-hexose 6-phosphate + ADP + H(+) [RHEA:22740]
  D-fructose + ATP = D-fructose 6-phosphate + ADP + H(+) [RHEA:16125]
Step 2 of 4: glucose-6-phosphate isomerase (EC 5.3.1.9). Genes: pgi (LENED_012869, A0A1Q3ETQ7), pgi (A0A6G9EM66)
  alpha-D-glucose 6-phosphate = beta-D-fructose 6-phosphate [RHEA:11816]
Step 3 of 4: 6-phosphofructokinase (EC 2.7.1.11). Genes: LENED_009398 (A0A1Q3EJR7)
  beta-D-fructose 6-phosphate + ATP = beta-D-fructose 1,6-bisphosphate + ADP + H(+) [RHEA:16109]
Step 4 of 4: fructose-bisphosphate aldolase (EC 4.1.2.13). Genes: LENED_007101 (A0A1Q3EDG7), LENED_008883 (A0A1Q3EI75), LENED_008882 (A0A1Q3EIB6)
  beta-D-fructose 1,6-bisphosphate = D-glyceraldehyde 3-phosphate + dihydroxyacetone phosphate [RHEA:14729]

Sub-pathway: D-glyceraldehyde 3-phosphate from glycerone phosphate
Step 1 of 1: triose-phosphate isomerase (EC 5.3.1.1). Genes: LENED_011199 (A0A1Q3EPD7)
  D-glyceraldehyde 3-phosphate = dihydroxyacetone phosphate [RHEA:18585]

Sub-pathway: pyruvate from D-glyceraldehyde 3-phosphate
Step 1 of 5: glyceraldehyde-3-phosphate dehydrogenase (phosphorylating) (EC 1.2.1.12); glyceraldehyde-3-phosphate dehydrogenase (NAD(P)(+)) (phosphorylating) (EC 1.2.1.59). Genes: LENED_003203 (A0A1Q3E3J5)
  D-glyceraldehyde 3-phosphate + phosphate + NAD(+) = (2R)-3-phospho-glyceroyl phosphate + NADH + H(+) [RHEA:10300]
Step 3 of 5: phosphoglycerate mutase (2,3-diphosphoglycerate-dependent) (EC 5.4.2.11); phosphoglycerate mutase (2,3-diphosphoglycerate-independent) (EC 5.4.2.12). Genes: LENED_001820 (A0A1Q3DZ95)
  (2R)-2-phosphoglycerate = (2R)-3-phosphoglycerate [RHEA:15901]
Step 4 of 5: phosphopyruvate hydratase (EC 4.2.1.11). Genes: LENED_005486 (A0A1Q3E947)
  (2R)-2-phosphoglycerate = phosphoenolpyruvate + H2O [RHEA:10164]
Step 5 of 5: pyruvate kinase (EC 2.7.1.40). Genes: LENED_007958 (A0A1Q3EFV3), LENED_007957 (A0A1Q3EFX1)
  pyruvate + ATP = phosphoenolpyruvate + ADP + H(+) [RHEA:18157]

Not placed at a step:
Other members. Genes: LENED_003368 (A0A1Q3E3B8), LENED_010059 (A0A1Q3ELF4)

Pathway: glycolysis (carbohydrate degradation) in Lentinula edodes.
